One subsystem of Gut microbiome atlas model msp_0511, a genome-scale metabolic model of unclassified Muribaculaceae (metagenomic species pangenome msp_0511): 10 reactions.
The model file names no subsystems; reactions are grouped by the subsystem or pathway that their identifiers have in BiGG, VMH, KEGG or MetaCyc, so a group may be only a fragment of its pathway.

reaction | equation | compartment | EC | gene rule | PMID
L-Rhamnulose-1-phosphate lactaldehyde-lyase | L-Rhamnulose 1-phosphate ⇌ Glycerone-phosphate + L-Lactaldehyde | cytosol | 4.1.2.19 | - | -
Protein-N(pai)-phosphohistidine:sugar N(pai)-phosphotransferase | H+ + D-Mannose + Protein N-pros-phosphohistidine → D-mannose-6-phosphate + Protein histidine | cytosol | 2.7.1.69 | - | -
D-Mannose 6-phosphate 1,6-phosphomutase | D-mannose-6-phosphate ⇌ D-Mannose1-phosphate | cytosol | 5.4.2.8 | - | -
GTP:alpha-D-mannose-1-phosphate guanylyltransferase | GTP + D-Mannose1-phosphate ⇌ PPi + GDP-mannose | cytosol | 2.7.7.13 | - | -
GDPmannose 4,6-hydro-lyase | GDP-mannose → H2O + GDP-4-dehydro-D-rhamnose | cytosol | 4.2.1.47 | - | -
GDP-L-fucose:NADP+ 4-oxidoreductase (3,5-epimerizing) | NADPH + H+ + GDP-4-dehydro-D-rhamnose → NADP + GDP-L-fucose | cytosol | 1.1.1.271 | - | -
Protein-N(pai)-phosphohistidine:sugar N(pai)-phosphotransferase | H+ + D-Fructose + Protein N-pros-phosphohistidine → D-fructose-1-phosphate + Protein histidine | cytosol | 2.7.1.69 | - | -
D-Fructose 1-phosphate D-glyceraldehyde-3-phosphate-lyase | D-fructose-1-phosphate → Glycerone-phosphate + D-Glyceraldehyde | cytosol | 4.1.2.13 | - | -
Protein-N(pai)-phosphohistidine:sugar N(pai)-phosphotransferase | H+ + Sorbitol + Protein N-pros-phosphohistidine → Sorbitol 6-phosphate + Protein histidine | cytosol | 2.7.1.69 | - | -
L-fucose:NAD+ 1-oxidoreductase | NAD + L-Fucose ⇌ NADH + H+ + L-Fucono-1,5-lactone | cytosol | 1.1.1.122 | - | -

Subsystem: Fructose and mannose metabolism